AGORA2 Anaerostipes hadrus ERR1022288: Tyrosine metabolism
Organism: Anaerostipes hadrus ERR1022288
3 reactions and 5 genes.

1. prephenate dehydrogenase (PPND), EC 1.3.1.12
   Nicotinamide adenine dinucleotide + Prephenate -> 3-(4-hydroxyphenyl)pyruvate + Carbon dioxide + Nicotinamide adenine dinucleotide - reduced  (cytosol)
   Genes: ERR1022288.contigs.RAST.CDS.1201

2. Tyrosine Transaminase (TYRTA), EC 2.6.1.1, 2.6.1.5, 2.6.1.57, 2.6.1.9
   2-Oxoglutarate + L-tyrosine <-> 3-(4-hydroxyphenyl)pyruvate + L-glutamate  (cytosol)
   Genes: (ERR1022288.contigs.RAST.CDS.1738 or ERR1022288.contigs.RAST.CDS.2407 or ERR1022288.contigs.RAST.CDS.388) or ERR1022288.contigs.RAST.CDS.388 or (ERR1022288.contigs.RAST.CDS.389 and unknown gene)

3. PrephenateNADP+ oxidoreductase(decarboxylating) (PPND2), EC 1.3.1.13
   Nicotinamide adenine dinucleotide phosphate + Prephenate -> 3-(4-hydroxyphenyl)pyruvate + Carbon dioxide + Nicotinamide adenine dinucleotide phosphate - reduced  (cytosol)
   Genes: ERR1022288.contigs.RAST.CDS.1201